Peptidoglycan biosynthesis in Taibaiella chishuiensis

Class: Cell wall biogenesis. Proteins placed by automatic annotation (unreviewed entries).

Member: D-alanine--D-alanine ligase (EC 6.3.2.4). Genes: ddl (B0I18_104115, A0A2P8D478)
  2 D-alanine + ATP = D-alanyl-D-alanine + ADP + phosphate + H(+) [RHEA:11224]
Member: UDP-N-acetylmuramate dehydrogenase (EC 1.3.1.98). Genes: murB (B0I18_101717, A0A2P8DBG1)
  UDP-N-acetyl-alpha-D-muramate + NADP(+) = UDP-N-acetyl-3-O-(1-carboxyvinyl)-alpha-D-glucosamine + NADPH + H(+) [RHEA:12248]
Member: glutamate racemase (EC 5.1.1.3). Genes: murI (B0I18_101260, A0A2P8DA68)
  L-glutamate = D-glutamate [RHEA:12813]
Member: UDP-N-acetylmuramoyl-L-alanine--D-glutamate ligase (EC 6.3.2.9). Genes: murD (B0I18_101895, A0A2P8DC23)
  UDP-N-acetyl-alpha-D-muramoyl-L-alanine + D-glutamate + ATP = UDP-N-acetyl-alpha-D-muramoyl-L-alanyl-D-glutamate + ADP + phosphate + H(+) [RHEA:16429]
Member: UDP-N-acetylglucosamine 1-carboxyvinyltransferase (EC 2.5.1.7). Genes: murA (B0I18_1011146, A0A2P8DCP0)
  phosphoenolpyruvate + UDP-N-acetyl-alpha-D-glucosamine = UDP-N-acetyl-3-O-(1-carboxyvinyl)-alpha-D-glucosamine + phosphate [RHEA:18681]
Member: UDP-N-acetylmuramate--L-alanine ligase (EC 6.3.2.8). Genes: murC (B0I18_101892, A0A2P8DBZ4)
  UDP-N-acetyl-alpha-D-muramate + L-alanine + ATP = UDP-N-acetyl-alpha-D-muramoyl-L-alanine + ADP + phosphate + H(+) [RHEA:23372]
Member: UDP-N-acetylmuramoyl-L-alanyl-D-glutamate--2,6-diaminopimelate ligase (EC 6.3.2.13). Genes: murE (B0I18_101897, A0A2P8DC21)
  UDP-N-acetyl-alpha-D-muramoyl-L-alanyl-D-glutamate + meso-2,6-diaminopimelate + ATP = UDP-N-acetyl-alpha-D-muramoyl-L-alanyl-gamma-D-glutamyl-meso-2,6-diaminopimelate + ADP + phosphate + H(+) [RHEA:23676]
Member: UDP-N-acetylmuramoyl-tripeptide--D-alanyl-D-alanine ligase (EC 6.3.2.10). Genes: murF (B0I18_10177, A0A2P8D9M3)
  D-alanyl-D-alanine + UDP-N-acetyl-alpha-D-muramoyl-L-alanyl-gamma-D-glutamyl-meso-2,6-diaminopimelate + ATP = UDP-N-acetyl-alpha-D-muramoyl-L-alanyl-gamma-D-glutamyl-meso-2,6-diaminopimeloyl-D-alanyl-D-alanine + ADP + phosphate + H(+) [RHEA:28374]
Member: phospho-N-acetylmuramoyl-pentapeptide-transferase (EC 2.7.8.13). Genes: mraY (B0I18_101896, A0A2P8DBZ0)
  UDP-N-acetyl-alpha-D-muramoyl-L-alanyl-gamma-D-glutamyl-meso-2,6-diaminopimeloyl-D-alanyl-D-alanine + di-trans,octa-cis-undecaprenyl phosphate = di-trans,octa-cis-undecaprenyl diphospho-N-acetyl-alpha-D-muramoyl-L-alanyl-D-glutamyl-meso-2,6-diaminopimeloyl-D-alanyl-D-alanine + UMP [RHEA:28386]
Member: undecaprenyldiphospho-muramoylpentapeptide beta-N-acetylglucosaminyltransferase (EC 2.4.1.227). Genes: murG (B0I18_101893, A0A2P8DBY0)
  di-trans,octa-cis-undecaprenyl diphospho-N-acetyl-alpha-D-muramoyl-L-alanyl-D-glutamyl-meso-2,6-diaminopimeloyl-D-alanyl-D-alanine + UDP-N-acetyl-alpha-D-glucosamine = di-trans,octa-cis-undecaprenyl diphospho-[N-acetyl-alpha-D-glucosaminyl-(1->4)]-N-acetyl-alpha-D-muramoyl-L-alanyl-D-glutamyl-meso-2,6-diaminopimeloyl-D-alanyl-D-alanine + UDP + H(+) [RHEA:31227]
Other members. Genes: B0I18_11393 (A0A2P8CVT1), B0I18_11122 (A0A2P8CWW7), B0I18_109100 (A0A2P8CYP4), B0I18_107163 (A0A2P8D0K0), B0I18_10470 (A0A2P8D440), B0I18_1011164 (A0A2P8DCQ6)
